Root angle formation: elongation and curvature response

Organism: Juglans regia
Source: Plant Reactome R-JRE-9916190; GO: gravitropism (GO:0009630)

Inferred computationally, by protein orthology, from the curated rice pathway; names of forms and residue numbers follow that pathway's proteins.

Part of: Root gravitropism
Contains the pathways:
- Reactive oxygen species (ROS) homeostasis

Steps (the source gives no order; links and order are inferred where one step's product is used by another):

1. transport of OsEGT2 from cytosol to nucleus
Equation: Homologues of OsEGT2 [cytosol] → Homologues of OsEGT2 [nucleoplasm]
Where:
  Homologues of OsEGT2 = any of Jr10_25650, LOC109006887, Jr10_25640
Next: step 2, step 3, step 4

2. Interaction between OsEGT2 and OsHMT
Equation: Homologues of OsEGT2 + Homologues of OsHMT → OsEGT2-OsHMT
Location: nucleoplasm
Where:
  Homologues of OsHMT = any of LOC109008120, LOC108986617
  OsEGT2-OsHMT = complex of Homologues of OsEGT2

3. Interaction between OsEGT2 and OsGXM
Equation: Homologues of OsEGT2 + Homologues of OsGXM → OsEGT2-OsGXM
Location: nucleoplasm
Where:
  Homologues of OsGXM = any of LOC108988878, Jr01_02670, Jr10_01540, LOC109016534
  OsEGT2-OsGXM = complex of Homologues of OsEGT2, Homologues of OsGXM

4. Oligomerization of OsEGT2
Equation: 8 Homologues of OsEGT2 → EGT2TF complex
Location: nucleoplasm
Where:
  EGT2TF complex = complex of 8 Homologues of OsEGT2

5. Expression of OsDrAp2
Outputs: Homologues of OsDrAp2
Location: nucleoplasm
Where:
  Homologues of OsDrAp2 = any of LOC109012289, Jr14_02260, LOC108989355

6. phosphorylation of OsEGT2
Equation: Homologues of OsEGT2 + ATP → ADP + Homologues of OsEGT2-Phosphorylated + H+
Location: cytosol
Enzyme or catalyst: Homologues of CPK3 [plasma membrane], obsolete calcium-dependent protein kinase activity
Where:
  Homologues of OsEGT2-Phosphorylated = any of phospho-Jr10_25650, phospho-Jr01_34060 (LOC109006887), phospho-Jr10_25640
  phospho-Jr10_25650: with O-phospho-L-serine
  phospho-Jr01_34060 (LOC109006887): with O-phospho-L-serine
  phospho-Jr10_25640: with O-phospho-L-serine
  Homologues of CPK3 = any of CPK3 (LOC108995177), CPK3 (LOC108994928)

7. cell wall loosening by expansins
Equation: Cell Wall Martix [plant-type cell wall] → XXXG xyloglucan [Golgi lumen] + (1,4-beta-D-glucan) [plant-type cell wall]
Enzyme or catalyst: Homologues of OsEXPA3 [extracellular region], structural constituent of cell wall
Where:
  XXXG xyloglucan = XXXG xylogulcan
  Homologues of OsEXPA3 = any of OsEXPA3 (Jr11_17430), OsEXPA3 (Jr11_17420), OsEXPA3 (Jr11_17440), OsEXPA3 (LOC109000507)

8. Expression of OsEGT1
Outputs: Homologues of OsEGT1
Location: nucleoplasm
Where:
  Homologues of OsEGT1 = any of OsEGT1 (Jr07_04400), OsEGT1 (LOC108997558), OsEGT1 (Jr07_04390)

Participating genes (sub-pathways included) (44): Jr01_02670, Jr01_24580, Jr05_10940, Jr07_04390, Jr07_04400, Jr08_05860, Jr08_22130, Jr08_23070, Jr10_01540, Jr10_25640, Jr10_25650, Jr11_01560, Jr11_01570, Jr11_01580, Jr11_17420, Jr11_17430, Jr11_17440, Jr11_24110, Jr11_24120, Jr14_02260, LOC108979327, LOC108981127, LOC108986617, LOC108988456, LOC108988878, LOC108989355, LOC108989652, LOC108989693, LOC108991095, LOC108993393, LOC108994928, LOC108995177, LOC108996963, LOC108997479, LOC108997558, LOC109000507, LOC109006887, LOC109006947, LOC109008120, LOC109012289, LOC109012719, LOC109016534, LOC109021188, LOC109021219
Oryza sativa Japonica Group genes: CPK13, CPK5, RBOHE, RBOHF